Cobalamine/B12 biosynthesis in Fervidibacillus albus MEBiC13591

Genome GCF_026547225.1 (Bacilli); 1 of 24 orthologous groups present.

- PduO, Cob(II)alamin adenosyltransferase (COG2096; EC 2.5.1.17): OE104_RS09135 (WP_275416562.1, 183 aa)
  (1) 2 cob(II)alamin + reduced [electron-transfer flavoprotein] + 2 ATP = 2 adenosylcob(III)alamin + 2 triphosphate + oxidized [electron-transfer flavoprotein] + 3 H(+). (2) 2 cob(II)yrinate a,c diamide + reduced [electron-transfer flavoprotein] + 2 ATP = 2 adenosylcob(III)yrinate a,c-diamide + 2 triphosphate + oxidized [electron-transfer flavoprotein] + 3 H(+)
Not found in this genome: CysG (COG0007), CobF (COG2243), CobJ (COG1010), CobM (COG2875), CobK (COG2099), CobL (COG2241), CobL (COG2242), CobH (COG2082), CobB (COG1797), CobN (COG1429), CobT2 (COG4547), BtuR (COG2109), CobQ (COG1492), CbiB (COG1270), CobY (COG2266), CobU (COG2087), CobS (COG0368), CbiK (COG4822), SirB (COG2138), CbiG (COG2073), CbiD (COG1903), CobT (COG2038), CbiZ (COG1865)
